Inositol phosphate metabolism - Pseudomonas mediterranea
KEGG pathway pmed00562
Organism: Pseudomonas mediterranea (Prokaryotes > Bacteria > other Gammaproteobacteria > Pseudomonas)
Derived from the reference map by orthology, which does not show that the pathway is active here.
Class: Metabolism > Carbohydrate metabolism

Reactions
- 1D-myo-Inositol 3-phosphate => myo-Inositol. 1D-myo-Inositol 3-phosphate + H2O <=> myo-Inositol + Orthophosphate (R01187, EC 3.1.3.25). Catalysed by myo-inositol-1(or 4)-monophosphatase: E3Z27_04900.
- Inositol 1-phosphate => myo-Inositol. Inositol 1-phosphate + H2O <=> myo-Inositol + Orthophosphate (R01185, EC 3.1.3.25). Catalysed by myo-inositol-1(or 4)-monophosphatase: E3Z27_04900.
- myo-Inositol <=> 2,4,6/3,5-Pentahydroxycyclohexanone. myo-Inositol + NAD+ <=> 2,4,6/3,5-Pentahydroxycyclohexanone + NADH + H+ (R01183, EC 1.1.1.18). Catalysed by myo-inositol 2-dehydrogenase / D-chiro-inositol 1-dehydrogenase: E3Z27_16630.
- 2,4,6/3,5-Pentahydroxycyclohexanone <=> 3D-3,5/4-Trihydroxycyclohexane-1,2-dione. 2,4,6/3,5-Pentahydroxycyclohexanone <=> 3D-3,5/4-Trihydroxycyclohexane-1,2-dione + H2O (R02782, EC 4.2.1.44). Catalysed by inosose dehydratase: iolE (E3Z27_16650).
- 3D-3,5/4-Trihydroxycyclohexane-1,2-dione => 5-Deoxy-D-glucuronate. 3D-3,5/4-Trihydroxycyclohexane-1,2-dione + H2O <=> 5-Deoxy-D-glucuronate (R08603, EC 3.7.1.22). Catalysed by 3D-(3,5/4)-trihydroxycyclohexane-1,2-dione acylhydrolase (decyclizing): iolD (E3Z27_16635).
- 5-Deoxy-D-glucuronate <=> 2-Deoxy-5-keto-D-gluconic acid (R08503, EC 5.3.1.30). Catalysed by 5-deoxy-glucuronate isomerase: iolB (E3Z27_16645).
- 2-Deoxy-5-keto-D-gluconic acid => 2-Deoxy-5-keto-D-gluconic acid 6-phosphate. 2-Deoxy-5-keto-D-gluconic acid + ATP <=> 2-Deoxy-5-keto-D-gluconic acid 6-phosphate + ADP (R05661, EC 2.7.1.92). Catalysed by 5-dehydro-2-deoxygluconokinase: iolC (E3Z27_16655).
- 3-Oxopropanoate => Acetyl-CoA. 3-Oxopropanoate + CoA + NAD+ <=> Acetyl-CoA + CO2 + NADH + H+ (R00705, EC 1.2.1.18, 1.2.1.27). Catalysed by malonate-semialdehyde dehydrogenase (acetylating) / methylmalonate-semialdehyde dehydrogenase: mmsA (E3Z27_03355), mmsA (E3Z27_03420).
- 3-Oxopropanoate => Acetyl-CoA. 3-Oxopropanoate + CoA + NADP+ <=> Acetyl-CoA + CO2 + NADPH + H+ (R00706, EC 1.2.1.18). Catalysed by malonate-semialdehyde dehydrogenase (acetylating) / methylmalonate-semialdehyde dehydrogenase: mmsA.
- Glycerone phosphate => D-Glyceraldehyde 3-phosphate. D-Glyceraldehyde 3-phosphate <=> Glycerone phosphate (R01015, EC 5.3.1.1). Catalysed by triosephosphate isomerase (TIM): E3Z27_03815.
- myo-Inositol 4-phosphate => myo-Inositol. myo-Inositol 4-phosphate + H2O <=> myo-Inositol + Orthophosphate (R01186, EC 3.1.3.25). Catalysed by myo-inositol-1(or 4)-monophosphatase: E3Z27_04900.
- 1D-chiro-Inositol <=> 1-Keto-D-chiro-inositol. 1D-chiro-Inositol + NAD+ <=> 1-Keto-D-chiro-inositol + NADH + H+ (R09951, EC 1.1.1.369). Catalysed by myo-inositol 2-dehydrogenase / D-chiro-inositol 1-dehydrogenase: E3Z27_16630.
- 1-Keto-D-chiro-inositol <=> 2,4,6/3,5-Pentahydroxycyclohexanone (R09952, EC 5.3.99.11). Catalysed by 2-keto-myo-inositol isomerase: E3Z27_16640.
